# Traes_6DL_991931CF9 targets (part 3 of 3)

Organism: Triticum aestivum
Source: PlantRegMap

Genes with the motif in their promoter, continued:
Traes_1DS_4CDE6F089, Traes_2BL_D740F091E1, Traes_1DL_CC664F4B6, Traes_2AL_5BFA48C2B, EPlTAEG00000004476, Traes_5AL_00C7C4379, Traes_3AL_6AA4514CE, Traes_7DS_E04AB9CAF, Traes_2AL_1D7AAA2E2, Traes_7BS_ADB21EADB, TRAES3BF073600110CFD_g, Traes_2AL_8CFC7422F, Traes_6AL_01064333A, Traes_6AL_5DB26D9A4, Traes_4AS_E0E7CDA7E, Traes_3DL_0BAE401F0, Traes_6DS_A52DF7FE4, TRAES3BF078000080CFD_g, Traes_3B_6DD211B7F, Traes_5BL_B82ABFDD8, Traes_6AL_5A1E4E547, Traes_7DL_BBC11127D, Traes_1DS_FFB71750F, Traes_6AS_FA1AECDAD, Traes_6DL_EFA5924E3,
Traes_2DS_8B165DCC6, Traes_4DS_76511CA0F, EPlTAEG00000001086, Traes_6DS_1FC471B7F, Traes_7AL_3287E3C9D, Traes_6DS_9E13FEA61, Traes_2DL_CE8C13A76, Traes_4BS_A4F9381E22, Traes_6BL_CB9510517, Traes_1DL_8C6B737E9, Traes_4AL_2E26DE3F6, Traes_2DS_C0C75D1D7, TRAES3BF097800010CFD_g, Traes_3DL_8FF7301AA, Traes_4AL_E6A4DCF29, Traes_5DL_8ABCB84A7, EPlTAEG00000006973, Traes_2DL_5D9F57D2F, Traes_6AS_4EEA3E388, Traes_2AL_28B13CC56, Traes_4DL_4BB6D697E, EPlTAEG00000000630, Traes_4BS_25EE54E71, Traes_1AS_C45FD0BE8, Traes_3AS_90F96442F,
Traes_3AL_1CCADA61B, Traes_6BL_39C1D2EBF, Traes_4AL_D98315929, TRAES3BF004200010CFD_g, TRAES3BF113400030CFD_g, Traes_3DS_F20CF3336, TRAES3BF037900050CFD_g, Traes_1BL_820605728, Traes_2DL_C2CFFECCA, Traes_4BL_1BC0BEBBC, Traes_6BL_3DFFABABA, Traes_2BS_A2A09047F, TRAES3BF038400060CFD_g, Traes_3AL_4AA93738F, Traes_2BL_778FB7A6A, Traes_1DS_A21FCBA3D, Traes_3AL_EB81A960B, TRAES3BF046700040CFD_g, Traes_6AL_DF44499A6, Traes_1BL_A0015AEEF, Traes_4BL_4001B2F29, Traes_5DL_3688C6292, Traes_4DS_BB1C368C0, Traes_2AL_606274E98, Traes_4BL_F77AE3447,
Traes_2DL_BF348914A, Traes_5AS_0B794DAAE, Traes_1BL_930E75040, Traes_1BS_F4C25CD19, TRAES3BF186900020CFD_g, Traes_1AL_91970EBB9, Traes_3DL_1C32EC971, EPlTAEG00000000244, Traes_3DL_124E9694D, Traes_5AS_4B8974198, Traes_6AS_663ECDFB13, EPlTAEG00000000995, Traes_2BS_86F3D27CB, Traes_1AS_621C9CE9F, Traes_5DL_58946FFE6, Traes_4DS_B8602CA5C, EPlTAEG00000000429, Traes_3AL_DC0C79FF9, Traes_4DL_788BB68B8, Traes_3B_3464A811E, Traes_3DL_C1D424929, EPlTAEG00000002517, Traes_6AL_D5111DA34, Traes_3DS_5AA2DF609, Traes_6AL_4001DE076,
EPlTAEG00000009596, Traes_4DS_9179FF158, Traes_6AL_162369211, Traes_5BL_3EF8CA5D2, Traes_7AS_7D9AE6E09, Traes_6AS_79F1082E8, Traes_7DL_7213DE8AF, Traes_2DL_07F08C844, Traes_7BS_819AA1BA6, Traes_1AL_441433BD6, Traes_3AS_2AA4A86C6, Traes_1BS_DAF83523B, Traes_5DL_42940533B, Traes_2DS_84C7C7647, Traes_1DL_F651DD820, Traes_4BL_2E125A702, Traes_2AL_29FC192EC, TRAES3BF026200180CFD_g, TRAES3BF057600080CFD_g, Traes_6AL_7C52ECD20, EPlTAEG00000002790, Traes_4BS_AEF298836, Traes_7DL_702672926, Traes_3AL_C4CB85179, EPlTAEG00000003171,
Traes_7AL_DB109AC89, Traes_4BS_773925576, Traes_2BS_66D0C26F4, Traes_3B_AC0144919, Traes_2AS_20AD90CA61, Traes_7BL_8763F4A74, Traes_7BS_8EC42E158, Traes_5DS_B1F448167, Traes_2AL_0748DBFA8, TRAES3BF086500100CFD_g, Traes_5DL_6EB179C88, Traes_1BS_59A651123, Traes_2DS_B3C05AEA4, Traes_6BL_CBD1436C1, Traes_7BL_0CB2E0275, Traes_7BS_2C389955C, TRAES3BF088500040CFD_g, Traes_4AL_2F7E6536A, Traes_2AL_57CC2BFDD, TRAES3BF035900190CFD_g, EPlTAEG00000005321, Traes_4DL_DBA53B48C, Traes_2DL_15C4A6FFF, Traes_7AS_6398221B7, Traes_4BL_A7009E4F5,
Traes_2BL_5D5DCD68E, TRAES3BF063600120CFD_g, Traes_7DL_28611AD8D, Traes_3DL_94DB6A9CA, Traes_4AL_8D08D8BFF, EPlTAEG00000007657, TRAES3BF053500170CFD_g, Traes_2DL_B8483F711, Traes_7DS_3E8479C28, Traes_7DS_578765829, EPlTAEG00000009220, TRAES3BF104300010CFD_g, EPlTAEG00000000211, Traes_1BL_BED1984D9, TRAES3BF118100070CFD_g, Traes_7DL_385BBE1CF, Traes_7AS_9DFD81CC9, Traes_7BL_979C4A803, Traes_7BS_474D2C23F, Traes_4AS_830B8DBAF, Traes_6AS_E114D6D5B, TRAES3BF065400170CFD_g, Traes_6DS_BF9884650, Traes_2BL_435152104, Traes_5AS_D8DA980DA,
Traes_5DL_5FD3B95C7, EPlTAEG00000001181, TRAES3BF012000020CFD_g, TRAES3BF050900030CFD_g, Traes_6DS_521329326, EPlTAEG00000010019, Traes_7BL_B668E552D, Traes_1DS_123194D79, Traes_2DS_89764CC77, Traes_4AS_4EFBA88E4, TRAES3BF275100010CFD_g, EPlTAEG00000004346, Traes_5BL_090F69E0C, TRAES3BF050800050CFD_g, TRAES3BF115600280CFD_g, Traes_2DL_E8A7ABB5D, Traes_6DL_3ED4C3974, Traes_3B_1730CF5FB, Traes_5DL_04CC4D3CD, TRAES3BF075800120CFD_g, Traes_1AL_36E53D1C5, Traes_2BL_BE72B315F, Traes_7AS_84DDD8FB3, Traes_1DS_6BB488343, Traes_7AL_E48B8530F,
TRAES3BF104400090CFD_g, Traes_2AL_7A7DCE673, Traes_3AL_5A56DED3C, Traes_2BS_263869C54, Traes_1BL_7925F6427, TRAES3BF051200130CFD_g, Traes_3B_8CFC7422F1, Traes_4AL_A817C78D7, Traes_5BL_A8B4F5EC6, Traes_1BL_993EFEE42, Traes_7DS_8AFA43440, TRAES3BF091600240CFD_g, Traes_2AL_450404EA6, Traes_2DL_79CAEA964, Traes_5DL_A0FB7E986, Traes_2DS_33407DA96, Traes_4DL_1567DB528, Traes_2AL_DE86B9FD4, Traes_6BS_161E1BDCF, Traes_5BL_7D80800A8, Traes_4BS_5153E65D2, Traes_5BL_05936B1FB, Traes_6BL_BBAB49AFF, TRAES3BF024700260CFD_g, TRAES3BF186700030CFD_g,
Traes_5DL_27EBF2358, Traes_7BL_A4A81942D, Traes_7DS_9A0A2A1F9, Traes_2AL_6EE01D4C2, EPlTAEG00000005000, Traes_1BS_5842143F6, Traes_7BL_D31A064E0, Traes_7DL_56937694B, Traes_5AL_C1E3FCB4F, Traes_4BL_A5536835C, Traes_3DL_A71427183, TRAES3BF001100020CFD_g, Traes_1BL_C6A274AFE, Traes_1AL_C65571370, Traes_4AL_1E482A9B0, EPlTAEG00000000245, Traes_3DS_C8E6F6BD8, TRAES3BF032800020CFD_g, TRAES3BF137100020CFD_g, Traes_2DL_A829EFA3C, Traes_2BL_107636664, Traes_7DL_82360D4EE, Traes_4AL_0698C0D39, Traes_4DL_3DD859576, EPlTAEG00000000848,
Traes_6AL_D8F58E6E1, Traes_5DL_32F4D427B, Traes_3AS_0BE833FB3, Traes_6DL_1CADA782C, Traes_7AS_0E8426CA6, Traes_7DS_F962AB6D6, Traes_6BL_BEA91692F, Traes_6BL_D8FEE918A, Traes_2BS_E07A2637A, Traes_5AS_ACAD3CA33, Traes_4AS_705FE3DAC, Traes_2BS_0DA80E77D, Traes_7BS_9B526EA5B, Traes_2BL_2FD539228, Traes_4AL_263EE0051, Traes_6BS_5275ED370, Traes_7DS_FC3851C11, Traes_2DS_D8ACD8F64, Traes_5DL_5793710EC, Traes_4DL_5B7C0F2FC, Traes_5AL_55A4661F4, Traes_2AL_FA3E7C60B, Traes_7AS_938494986, Traes_7AL_E13C2918B, Traes_4AS_DFCF6A7CB,
Traes_2DS_E24DAA8E4, Traes_6AL_D031DC544, Traes_5DS_4E6C048243, Traes_2BS_88623CD6C, Traes_2AS_8BC8B373D, Traes_7DS_E4165A1A4, Traes_7DL_015FBEE0C, Traes_5BL_3ED1B0234, EPlTAEG00000009198, Traes_5AS_178725FAF, Traes_4DS_A9673BDFC, Traes_4BS_189002AB8, Traes_5DL_A3EFAE7DC, TRAES3BF106400040CFD_g, Traes_7DS_820643E76, Traes_2BL_7B887348E, Traes_5DL_7F3ABFDD6, Traes_2AL_4B9B7C710, Traes_4AL_502C027ED, Traes_1DL_B714F8325, Traes_6AL_03D00DB3C, EPlTAEG00000006784, Traes_1AS_5F591BB6F, Traes_3AL_12B53AB09, EPlTAEG00000001703,
Traes_6DS_A84036608, Traes_5BL_9627436AE, Traes_6BS_C730D1DDD, TRAES3BF069600150CFD_g, Traes_6AS_AD1AE3C44, Traes_7BS_6C2D4209C, Traes_5DS_9C4213631, Traes_2BL_9B1857023, Traes_5DS_F52BF30AA, Traes_5AL_4E200D308, Traes_6AS_653CE86DE, EPlTAEG00000008699, Traes_4BL_C247E3780, TRAES3BF048900090CFD_g, Traes_5AL_02C1FC147, Traes_2BS_9CB52FFC4, Traes_1DL_23D036A85, Traes_4AL_FE06DB978, Traes_4DL_43363149D, Traes_6AS_C41764736, TRAES3BF037500020CFD_g, Traes_4BS_673F453B4, Traes_7BS_15042CCD7, Traes_1AS_333ACAF03, Traes_6DL_2C4C7176F,
Traes_5BS_F6A325D18, TRAES3BF100100080CFD_g, Traes_1BS_A54FE0E6B, Traes_2DS_F8D583216, Traes_2DS_2B79D3EF3, TRAES3BF043700150CFD_g, Traes_5BL_010E1E2A3, Traes_2BL_D05502090, Traes_1BL_8AC21563E, Traes_7DS_CAB1BF6AC, Traes_1BS_D27F3336C, Traes_4BS_7A3875F22, Traes_7AL_256785024, TRAES3BF027500020CFD_g, TRAES3BF097400020CFD_g, Traes_5BL_3CAE7F318, Traes_2AL_47B1A5BF2, Traes_2BL_AAE459B6E, Traes_2BL_A73179F08, Traes_1BL_488EB8124, TRAES3BF078700160CFD_g, Traes_3B_7A106FEA8, Traes_7DL_E250F49DB1, Traes_3AL_D2C3599B4, Traes_4AL_67A4C9616,
Traes_5BL_A5F97A71F, Traes_4BL_C43A8DD0D, Traes_5AS_DAF2A58AB, Traes_4DS_0B056789B, TRAES3BF113300120CFD_g, Traes_5BL_F171D5279, Traes_5BL_72CF62D05, Traes_3AL_2C402C7C7, Traes_2DL_41666605D, Traes_2BS_53D9472F2, TRAES3BF111600110CFD_g, EPlTAEG00000003262, Traes_1BL_054EDFEB2, Traes_2AL_A2BB17CE1, Traes_1AL_7DDB6D362, Traes_2BL_498D3C259, Traes_2AL_4677AAD78, Traes_7BS_7B02A746A, Traes_4AL_00E0A8E92, Traes_6BL_4A953D287, Traes_5AL_79139103D, TRAES3BF080700060CFD_g, Traes_1DL_3B7F46E4C, Traes_5DS_19B90732F, Traes_5BL_8DE6D4316,
Traes_5AL_8289D7825, Traes_1DL_7657153A4, TRAES3BF015800070CFD_g, Traes_6AS_77DC1FF35, Traes_6AL_2063C3615, Traes_7BL_D5E8C673E, Traes_2AL_DE6776093, Traes_1DL_7EF27C52F, Traes_7AS_30366404B, Traes_7DS_19397408C, Traes_1DL_58BEFEE84, Traes_4AL_5062917C4, Traes_4DS_F8096F2C2, Traes_5DL_01914CDDD, TRAES3BF091600130CFD_g, Traes_5DS_3470B5005, Traes_2AS_453C10ECC, Traes_2AL_39DB0C686, Traes_2DL_7013BF05F, Traes_7DS_B85F1EBBB, EPlTAEG00000008618, EPlTAEG00000000954, Traes_4DL_26ECC8DDC, Traes_6BS_0F0DA291B, Traes_6BL_CED3DB508,
EPlTAEG00000005137, Traes_5DS_4E6C048241, EPlTAEG00000009065, Traes_5DS_51467BEB4, Traes_5BS_CFBE4B8F1, Traes_4BL_9E0B4C9BC1, Traes_5BL_C52B6F6D6, Traes_1AS_462C8AC79, Traes_5DL_F96DFCB30, Traes_2BL_C5A1C8C48, TRAES3BF117100120CFD_g, Traes_5BL_6C7389D01, Traes_1AL_C8E5FAA0C, Traes_6BL_32C839878, EPlTAEG00000008186, Traes_4DS_808AD9543, TRAES3BF026200090CFD_g, Traes_5DL_42A308E5B, Traes_1BS_D096DA005, Traes_2BL_EE6EFFBA7, Traes_4BL_FD88F3AC4, Traes_1AL_78178EEB7, TRAES3BF090300140CFD_g, Traes_6BS_89685F554, Traes_2AS_BA55E613D,
Traes_4BL_B165E6DF3, TRAES3BF016800060CFD_g, Traes_5DL_8B83D1EE0, Traes_4AL_E313A5FC5, Traes_6BS_7BD1D9DDE, Traes_2AS_3ADE97AEF, Traes_7AS_6A4480EE7, Traes_5BS_473644413, Traes_6DS_B6E53FECE, Traes_5BL_8B62815AB, Traes_4DL_7CD41060B, Traes_3AS_3EEB9370D, Traes_1BL_DC5F376A2, Traes_2DS_895D44BD6, Traes_4AL_605AA0D35, Traes_2BL_AAC50B7C6, Traes_2BL_EF0CBB7BB, Traes_2BL_7E87B8320, Traes_6AS_EF10B7580, Traes_2BL_0978E2D14, TRAES3BF019300010CFD_g, Traes_2AL_357721C1E, Traes_7AL_0B358E4B4, Traes_1DL_2798D10DB, TRAES3BF024600170CFD_g,
EPlTAEG00000002573, Traes_5DL_5DCBFF633, Traes_2AL_3AD448356, Traes_5BL_591C2EA40, Traes_5DL_DCA3277AC, TRAES3BF039400100CFD_g, Traes_7DL_F1F20A901, Traes_2AL_40D982CC8, TRAES3BF001300020CFD_g, Traes_2DL_DF7CC3B90, Traes_7AL_A8CAE984E, Traes_4BS_9EB135CC8, Traes_5DL_F657BF165, EPlTAEG00000000791, Traes_2BS_788924637, EPlTAEG00000006668, Traes_1DL_4A8BEE1B9, Traes_7BL_AB9FDE4F2, Traes_2AS_4E26F5A51, TRAES3BF050800030CFD_g, Traes_4DS_1E47439C6, TRAES3BF096900080CFD_g, Traes_3AS_D6DD0F6B9, TRAES3BF046300160CFD_g, Traes_2DL_BA25FAB39,
Traes_7BS_70611D48F, Traes_2BL_439C794F5, Traes_5BL_D6547B7B6, TRAES3BF056800110CFD_g, Traes_2DL_EED7B6978, Traes_7DS_9073D0928, Traes_6DL_C230EB5A0, Traes_3AS_2A38006D4, Traes_3AS_6D3986435, Traes_1DS_B304075EB, Traes_4BS_0262E62A7, Traes_3AL_C156AB041, Traes_5AS_7158B51F3, Traes_2AL_E9F6821DC, TRAES3BF012800110CFD_g, Traes_6DL_58B5347C8, Traes_3AS_A8E7AAAA8, Traes_7BL_17313A070, Traes_4BS_9E2145C02, Traes_7AL_20DD351C2, Traes_4BS_A410C2C7F, Traes_7DS_ED7CC3207, Traes_1DL_4DF89C735, Traes_7AS_717C80845, EPlTAEG00000007954,
Traes_5BL_3BD2C8DF3, Traes_5DS_B0BE4E0F9, Traes_5AL_9C4350448, Traes_3AL_54D6B0626, Traes_4AL_EFBE51CB6, Traes_4AL_1E9C37327, Traes_7DL_172D6175A1, Traes_2AS_C205A90BA, Traes_2DL_94A4AB136, TRAES3BF279900040CFD_g, Traes_7DS_75D55B29C, Traes_3AS_68240596D, Traes_6BS_302C54943, Traes_6DS_005750CA1, Traes_1AL_D76D0163A, Traes_2DS_5FB770318, Traes_4AL_03D0B9AAA, Traes_1DS_8D70617FC, Traes_5BL_3708D914A, Traes_2BL_B347A3B82, Traes_4DL_390017592, Traes_6AS_4106E8E28, Traes_2DL_408668695, Traes_6DL_AED30EAE0, Traes_1BL_EC9A57F9E,
Traes_6AL_A80742865, EPlTAEG00000003026, TRAES3BF075200090CFD_g, Traes_5AS_4A059C548, Traes_4DS_AAC497AE2, Traes_5DS_E47DDEE72, Traes_3DL_8AE337CF4, Traes_1DL_A232B706B, Traes_2DL_E5D274ADF, Traes_5DL_A42BBCFD7, Traes_4DS_86CE18C61, Traes_7DL_56EA43DEF, Traes_5DL_B384EDFA1, Traes_5DS_E99A6F82F, TRAES3BF091400410CFD_g, Traes_4AS_8F7A18F99, Traes_2BS_99A91EDBE, Traes_2AL_7C5821A85, TRAES3BF098400070CFD_g, Traes_1AS_81D1EF87F1, Traes_1DS_1BFE811A5, Traes_7DL_4380D9B78, Traes_7AS_A80BE362A, Traes_5BS_C7EF934C9, Traes_5AS_10F3D4D87,
Traes_1DL_73693578A, Traes_6BS_851915C85, TRAES3BF054800060CFD_g, Traes_6DS_11E957F4D, Traes_4BS_E367B8791, Traes_6DL_5547C0638, TRAES3BF064800200CFD_g, EPlTAEG00000000713, Traes_6AS_1E333A649, Traes_7AS_21A6B2E11, EPlTAEG00000003401, EPlTAEG00000009245, Traes_2BS_03CDC4306, Traes_7BL_8312EAB48, Traes_7BS_EB50DB903, Traes_7DS_6354FF359, Traes_6BL_48979D7AF, Traes_6BL_6D50346C9, Traes_5BS_89E16951F, Traes_2BS_5EB7CC04F, EPlTAEG00000005186, Traes_2AL_BEE4A1C68, Traes_5DS_4E6C048242, Traes_7DS_5527ABEE9, Traes_2BL_E932A5AC9,
Traes_2DL_8E6F2EB561, Traes_5DL_46A3B0DAB1, Traes_6BL_7600B839F, Traes_5BS_B9830986D, Traes_4AS_2D14000EC, Traes_7DL_3F4950EC3, Traes_1DS_F0AF869A0, Traes_2AS_A4BAAEE05, Traes_5DL_5F68C8388, Traes_1DL_FF2AD0619, Traes_7BL_5261694FC, Traes_5BL_A161AC223, EPlTAEG00000002236, Traes_2AL_B794BBB06, Traes_4AS_AA4529E24, Traes_3B_4254848141, Traes_4DL_EB16C9969, Traes_6AS_80D939E7C, Traes_1AS_986E58F04, Traes_2BL_74D55CFCD, Traes_4DS_0575837D6, Traes_4BL_B42CCCD3A, Traes_4BS_E7CF77360, Traes_4DL_B1EFA8FB3, Traes_5BL_B7B05C9AF,
Traes_4AL_B2BAE836A, Traes_1AL_B232BFA65, TRAES3BF136100020CFD_g, Traes_4AS_87659C45B, Traes_2DS_835FBEF08, Traes_2AL_ED3A12792, Traes_5BL_87924B626, Traes_2DL_77990F25A, Traes_2AL_F68D162A8, Traes_6DS_00A4158A4, Traes_6DL_D2A372453, Traes_3DL_C0B28B652, Traes_1BS_4DFA1AFBB, Traes_5DL_8D0BB95F2, Traes_4BS_AF4F56B73, Traes_7BL_55BD43970, Traes_6DL_C8E6F6BD8, Traes_2BL_28FA81451, Traes_2DS_6477FCF5F, Traes_2DL_9D278D4C1, Traes_4BL_10FE54258, Traes_2DL_795E9A00B, Traes_5BL_FBC7AF288, Traes_5BS_3CAE7F318, Traes_5BL_21BBD0D65,
EPlTAEG00000003544, Traes_7DL_84EF15150, Traes_2AS_F6F837425, Traes_7BS_918B1FB5B, Traes_4BL_6C481AE87, Traes_2BL_5A956FC38, Traes_1BL_FDD5A17F4, Traes_5DL_2C6BEA648, TRAES3BF103100020CFD_g, Traes_1DL_C0206F6AB, Traes_6AL_D93FFC55E, Traes_1DS_8965FF182, Traes_5AL_999754919, Traes_1AL_7741BDA75, Traes_4DS_1F89C1BCA, Traes_2BS_3FEDED0E8, Traes_6AL_35D97E777, TRAES3BF110300160CFD_g, Traes_2AS_537B3DF63, Traes_2BS_762E60A0B, Traes_3DS_ADAAE22DA, Traes_4BL_1F4A30599, Traes_5BL_19F383CC71, Traes_6DL_8348C51D7, Traes_4BL_7D2409065,
Traes_7DL_7AF52054F, Traes_2DS_26FAA3EC9, EPlTAEG00000001862, Traes_4BL_675D8B949, Traes_7AS_9A76C75E6, Traes_2BL_6B75B32E3, Traes_6BS_04456A8F7, EPlTAEG00000000045, Traes_2BS_4E719BB4A1, Traes_3AS_C04D41416, Traes_2BL_F4D4171CB1, TRAES3BF037400020CFD_g, Traes_1AL_4A7E8FE4E, Traes_2AL_7B60C1980, EPlTAEG00000001696, Traes_5DL_5CDA5ECA0, Traes_3DL_1B8FEA3D4, Traes_2BS_2EDCB210E, Traes_4DL_02B20AEAC, Traes_5DL_D2F75A952, Traes_6BS_B744AA215, Traes_3DS_7F913AD2A, Traes_5DL_F0E535970, Traes_5BL_44D313A80, Traes_1DS_B75D2A1E3,
Traes_1DS_CA4185D11, Traes_7BL_C879879D9, Traes_1DS_B82ABFDD8, Traes_3AL_EA5C3018D, Traes_2BL_023BD7732, Traes_6AL_6C83EA2A1, TRAES3BF122000040CFD_g, Traes_7DS_36B6FFC36, Traes_5BL_B1F704307, Traes_3B_636D755BB, EPlTAEG00000000055, Traes_3AL_AE2469D5A, Traes_1DS_A2D3EA103, Traes_4AL_760B62367, Traes_3DL_E55C11D9B, Traes_4AL_CF0AB0643, Traes_2DL_305A67DD4, Traes_5BL_15863F6FD, Traes_4AL_6CAC6E008, TRAES3BF266400070CFD_g, TRAES3BF005100050CFD_g, Traes_5DS_4501B11E2, Traes_3DL_F7DDDFC5D, Traes_4AL_B1C5BD269, TRAES3BF113300100CFD_TG,
Traes_5BL_C658A2FE7, TRAES3BF033900040CFD_g, Traes_4AS_FE44F8BBD, Traes_2AS_E68606426, Traes_2BS_545497E2D, TRAES3BF144800020CFD_g, Traes_2BL_9CD68F902, Traes_6BL_CD3A4B6E4, Traes_7BS_3C8F1D0E7, Traes_3B_425484814, TRAES3BF047000030CFD_g, Traes_1BS_2CDDD5B91, Traes_5DS_AD930AAA7, Traes_2BL_7A01C0963, Traes_1BS_1AFB02122, Traes_1AS_D6FFAC991, Traes_7BL_68F99432A, Traes_4AL_5ACF4B16A, Traes_1DS_B73C8DE93, Traes_2DS_2960BDA25, Traes_4DL_C54AF0435, Traes_4DS_2EC04885C, Traes_6AL_4815187D4, Traes_3AS_0FFE829A9, Traes_6AS_B28F01D5E,
Traes_1BS_85C42AB87, Traes_4DS_9268B46A7, EPlTAEG00000010067, Traes_6AS_0E332AE32, Traes_3AS_7D865E042, Traes_4AS_8407C90D81, Traes_3AL_AB3D37986, Traes_1AL_04A4521BB, TRAES3BF099700020CFD_g, Traes_5DL_DBE8E64C4, Traes_7DL_1F618CE86, TRAES3BF012600010CFD_g, Traes_5BS_AD7853E99, Traes_4AS_C5AE1BBDD, Traes_1DL_67BBD5C36, Traes_7DL_7475BCD31, Traes_6AL_23B52547C, Traes_7DS_F4FF63D16, TRAES3BF169000110CFD_g, Traes_5BL_B7B05C9AF1, Traes_1AS_6D50BD2D8, Traes_4AL_536162239, Traes_5BS_45E19A65C, Traes_5BS_A5CE9C06F, Traes_6BL_634758C90,
Traes_6AL_77C81F092, EPlTAEG00000001431, Traes_4AL_676E30BB2, Traes_7AS_CBF8907D5, Traes_6AS_9F5FE8550, Traes_2DL_902E4666C, Traes_6DL_917D35DED, Traes_2AL_00C4630F8, TRAES3BF003100060CFD_g, Traes_4AL_9D2EFE3AB, Traes_1BL_856856EA0, Traes_2BS_6F05BF643, Traes_1AL_C18C8483E, Traes_3DS_6C1DF98E8, Traes_2BS_94D8733BD, TRAES3BF110700050CFD_g, Traes_2AS_F415F3A0D, Traes_1AL_1F3FBE952, Traes_7AL_068FFF550, Traes_5BL_F6A325D18, Traes_4BS_85552E6ED, Traes_4BL_8E9618E24, Traes_5DL_327C5EBE2, Traes_1BL_34A2B91B8, Traes_2BS_AE86D3C0A,
Traes_5DL_0560DCDC0, Traes_2AL_17077ED84, Traes_3DL_738CD23FD, Traes_1DL_B0409DEFD, Traes_6AL_91A76CBCC, Traes_5BS_8212BF173, Traes_2BL_304F012E3, Traes_6AL_5E2427983, Traes_2BL_8CFC7422F, Traes_5AL_16F3640B6, Traes_6DL_D8B63C1DF, Traes_5DL_2D873A5C1, Traes_6AS_774DD61E7, Traes_4BS_4AB1E803F, Traes_5BL_4A02EEC1A, Traes_1BL_897961471, Traes_7AL_BDB97667C, Traes_2BL_1C7224C7A, Traes_4DL_BAEDDDDFE, Traes_2AL_2394F534B, TRAES3BF094400060CFD_g, Traes_5DL_51EA033CB, Traes_2AL_E90E493C4, Traes_5BL_FF6260428, Traes_7DS_9D2965516,
Traes_5DL_FDEC8A00B1, Traes_7AL_E7C586D38, TRAES3BF092000070CFD_g, Traes_1AS_9AB835A69, Traes_2BL_9F90BEAFE, Traes_7AS_106CB67DC, Traes_7DL_0CB0BE67D, Traes_5DL_7708E893A, EPlTAEG00000002418, Traes_2BL_22224159C, Traes_6AS_B2526D636, EPlTAEG00000000817, Traes_2DL_CFF382BCC, EPlTAEG00000006117, EPlTAEG00000006698, Traes_2AL_353519FC6, Traes_1BS_C71876BCB, Traes_7AS_FB4C9848D, EPlTAEG00000004285, Traes_3AS_E10DBCD85, Traes_7BS_CB15DB953, Traes_4DL_5C688784F, Traes_7DL_A09E2790F, Traes_2DL_E3DF671E3, EPlTAEG00000008730,
Traes_4AS_26464994E, Traes_2BL_07EC87598, Traes_2DL_9D8B5B436, Traes_4BS_AD4D5EABC, Traes_5DS_9B9A6B4EC, Traes_6DS_D904CE724, Traes_4BS_BDB56BC90, TRAES3BF039500110CFD_g, Traes_4AS_4BE97C0F4, Traes_6AS_CC5E41F10, Traes_4AL_9FAA855E7, TRAES3BF042100190CFD_g, Traes_3AL_D3D600952, Traes_3DS_F6048CD91, Traes_1DL_70DF7FB5B, Traes_7BL_CDDADEB8F, EPlTAEG00000007003, Traes_7DL_D5FF59E1A, Traes_2AL_CF04A9EFE, Traes_4DS_5B42A01C3, Traes_6AL_D0315EFD0, EPlTAEG00000006574, Traes_7BS_0FE347D4E, Traes_3AS_999829C22, Traes_7AL_F14DA302B,
Traes_6DL_92E376981, Traes_1DS_8445E6CD6, EPlTAEG00000000358, Traes_7BL_F1BCE456A, Traes_5BL_370D667EC, TRAES3BF052700080CFD_g, Traes_1BL_F6204D641, Traes_4AL_7D1F02B2F, Traes_2BS_BA3E89879, Traes_6DS_691A715BD, Traes_1DS_0595474EB, Traes_4DS_28FE68AB6, Traes_2AL_6299E073E, Traes_2AL_C5A1063C9, Traes_2AL_F672B12F0, Traes_6AS_559BB058F, EPlTAEG00000002604, Traes_5BS_B41FDD6AA, Traes_4AS_14B87C3AE, TRAES3BF108700100CFD_g, Traes_6DL_D46D8D6C2, Traes_7DL_172D6175A, EPlTAEG00000001277, Traes_3B_8CFC7422F, Traes_4AS_8CA501A4C,
Traes_4BS_183244065, Traes_1BL_0B07001DA, Traes_1BL_B7318A659, Traes_2DL_1548F6360, Traes_6AS_4B9F0CBBF, Traes_2AS_7941B9D9C, Traes_4DL_A84FCBEF8, EPlTAEG00000009054, TRAES3BF023500040CFD_g, TRAES3BF011100090CFD_g, Traes_5DS_E6E053051, Traes_2BL_424BDA37F, Traes_5AL_BF8DB0900, Traes_1DS_D03D0178D, Traes_7AS_7DB94A25D, Traes_1DL_5DD349340, Traes_1BS_56AFEB204, Traes_4DL_0913AEE2D, Traes_4AL_273FA87E7, Traes_4AL_C28552D80, Traes_2AL_424A330E5, Traes_7BL_B20B3AD18, Traes_1BS_8A297503E, Traes_6AL_393C6B853, Traes_4BL_01F5BF05A,
Traes_5DL_15CC51E3F, Traes_2BS_40DF3E2C8, Traes_1DL_E24C4C2C7, Traes_4BS_481D51B66, Traes_5AL_373E730BB, Traes_4AL_24F8F34EE, Traes_5DL_ACC63BBE8, Traes_5DL_B27E96B65, Traes_2BL_712B465C7, Traes_6BS_AB8E37004, Traes_2DS_E88D3B94E, Traes_6BL_B190D36E7, Traes_2DS_88D21F26A, Traes_4DL_BA3B0F5E9, Traes_3DS_17204FECA, TRAES3BF127900060CFD_g, Traes_1AL_0B1B6775E, Traes_6AS_6C6DC68C2, Traes_1AS_6AB692466, Traes_2BL_B44BB4C1A, Traes_5BL_B25C017A2, Traes_6AS_CFE0C9A41, Traes_6AS_DB7DB6941, Traes_2DL_E1EB3D15A, Traes_4DS_62AC02738,
Traes_1BS_63C28BEB9, Traes_5DS_F49283B77, Traes_4DL_ED8E18077, Traes_1DL_4C1B57707, Traes_4BL_3C635260F1, Traes_7BS_2F810FB1A, Traes_5BS_4DFDF833A, Traes_5AL_2D3E5EF9B, Traes_6AS_15CA57DAE, Traes_7DS_5CB6DD590, Traes_2AL_56CF420BA, EPlTAEG00000006524, Traes_2DL_8616F1BE0, Traes_1DS_7BD8D52FD, Traes_3DL_C9DD9AD0C, Traes_4BL_9B1FD32C6, Traes_5AS_7EA6D34BB, Traes_2AL_7EBEB171F, Traes_4AS_068ACAA031, Traes_3DL_C1FD6F002, Traes_7BL_03672735D, Traes_3DS_5E7EB0C2F, Traes_7DL_C1AEA1148, Traes_2AL_6069A8864, Traes_2AS_FE61E91CF,
Traes_7AL_48612DFF5, Traes_4DL_73DC40D7B, Traes_7AL_1453BA604, Traes_1BS_93AC3CEE1, Traes_5BS_6116B4926, Traes_5BL_65A9C2483, Traes_4DS_28744A912, Traes_7BS_A381B5BD4, Traes_4BS_6BF4D4096, Traes_4DL_F6C1FD5B5, Traes_1AL_26FB67814, Traes_5DL_2EF28DE96, Traes_5BL_9CABA726F, Traes_7DL_122AF3B50, Traes_5DL_7F21A5492, Traes_4BS_E99C2390F, Traes_1DS_246884FBA, Traes_2AL_8925D57A6, Traes_3AL_327618115, Traes_4BL_CFAEEEA64, Traes_1AL_324584CCA, TRAES3BF032200100CFD_g, Traes_2AS_3D0A18D67, Traes_5AS_BBB41162C, Traes_2DS_B28D63DC4
